Aeromonas_bestiarum_S6_bc6_testmultiplegenomes (TheMEMOLab/SalmonMicrobialGenomeAtlas_SMGA): Biotin metabolism
Organism: Aeromonas bestiarum
6 reactions and 6 genes.

1. 8-amino-7-oxononanoate synthase, EC 2.3.1.47
   L-alanine + proton + Pimeloyl-CoA <=> 8-Amino-7-oxononanoate + Carbon dioxide + Coenzyme A  (cytosol)
   Genes: Aeromonas_bestiarum_S6_bc6__testmultiplegenomes.RAST.CDS.2204

2. adenosylmethionine-8-amino-7-oxononanoate transaminase, EC 2.6.1.62
   8-Amino-7-oxononanoate + S-Adenosyl-L-methionine <=> S-Adenosyl-4-methylthio-2-oxobutanoate + 7,8-Diaminononanoate  (cytosol)
   Genes: Aeromonas_bestiarum_S6_bc6__testmultiplegenomes.RAST.CDS.2206

3. dethiobiotin synthase, EC 6.3.3.3
   ATP + Carbon dioxide + 7,8-Diaminononanoate => ADP + Dethiobiotin + 3 proton + hydrogenphosphate  (cytosol)
   Genes: Aeromonas_bestiarum_S6_bc6__testmultiplegenomes.RAST.CDS.2202

4. biotin-[acetyl-CoA-carboxylase] ligase, irreversible
   Biotinyl-5-AMP + Diphosphate => ATP + Biotin + proton  (cytosol)
   Genes: Aeromonas_bestiarum_S6_bc6__testmultiplegenomes.RAST.CDS.3362

5. Holocarboxylase Synthestase (Biotin Protein Ligase)
   Apocarboxylase (Lys residue) + Biotinyl-5-AMP => AMP + Holocarboxylase (biotin covalent bound to Lys residue of apoC) + proton  (cytosol)
   Genes: Aeromonas_bestiarum_S6_bc6__testmultiplegenomes.RAST.CDS.3362

6. biotin-carboxyl-carrier-protein:carbon-dioxide ligase (ADP-forming)
   Holocarboxylase (biotin covalent bound to Lys residue of apoC) + ATP + Bicarbonate => ADP + Carboxybiotin-carboxyl-carrier protein + proton + hydrogenphosphate  (cytosol)
   Genes: Aeromonas_bestiarum_S6_bc6__testmultiplegenomes.RAST.CDS.4619 and Aeromonas_bestiarum_S6_bc6__testmultiplegenomes.RAST.CDS.3362 and Aeromonas_bestiarum_S6_bc6__testmultiplegenomes.RAST.CDS.4618

Genes: Aeromonas_bestiarum_S6_bc6__testmultiplegenomes.RAST.CDS.2206, Aeromonas_bestiarum_S6_bc6__testmultiplegenomes.RAST.CDS.2204, Aeromonas_bestiarum_S6_bc6__testmultiplegenomes.RAST.CDS.3362, Aeromonas_bestiarum_S6_bc6__testmultiplegenomes.RAST.CDS.4619, Aeromonas_bestiarum_S6_bc6__testmultiplegenomes.RAST.CDS.4618, Aeromonas_bestiarum_S6_bc6__testmultiplegenomes.RAST.CDS.2202